Succinyl-CoA degradation in Drosophila willistoni

Class: Ketone metabolism. Proteins placed by automatic annotation (unreviewed entries).

Sub-pathway: acetoacetyl-CoA from succinyl-CoA
Step 1 of 1: 3-oxoacid CoA-transferase (EC 2.8.3.5). Genes: Dwil\GK12531 (Dwil_GK12531, B4N322)
  a 3-oxo acid + succinyl-CoA = a 3-oxoacyl-CoA + succinate [RHEA:24564]
